Organism: Aeribacillus pallidus KCTC3564, genome GCF_002243625.1 (Bacilli); 7 of 9 orthologous groups of one pathway present.

- FolE, GTP cyclohydrolase I (COG0302; EC 3.5.4.16): AP3564_RS17660 (WP_094246137.1, 188 aa)
  GTP + H2O = 7,8-dihydroneopterin 3'-triphosphate + formate + H(+)
- NIF3, GTP cyclohydrolase II (COG0327; EC 3.5.4.16): AP3564_RS18750 (WP_094246227.1, 373 aa)
  GTP + H2O = 7,8-dihydroneopterin 3'-triphosphate + formate + H(+)
- FolB, Dihydroneopterin aldolase (COG1539; EC 4.1.2.25): AP3564_RS05450 (WP_063387603.1, 120 aa)
  7,8-dihydroneopterin = 6-hydroxymethyl-7,8-dihydropterin + glycolaldehyde
- FolK, 7,8-dihydro-6-hydroxymethylpterin-pyrophosphokinase (COG0801; EC 2.7.6.3): AP3564_RS05455 (WP_066247258.1, 175 aa)
  6-hydroxymethyl-7,8-dihydropterin + ATP = (7,8-dihydropterin-6-yl)methyl diphosphate + AMP + H(+)
- FolP, Dihydropteroate synthase (COG0294; EC 2.5.1.15): AP3564_RS05445 (WP_063387555.1, 282 aa)
  (7,8-dihydropterin-6-yl)methyl diphosphate + 4-aminobenzoate = 7,8-dihydropteroate + diphosphate
- FolC, Folylpolyglutamate synthase/Dihydrofolate synthase (COG0285; EC 6.3.2.12;EC 6.3.2.17): AP3564_RS19410 (WP_094246294.1, 427 aa)
  7,8-dihydropteroate + L-glutamate + ATP = 7,8-dihydrofolate + ADP + phosphate + H(+); (6S)-5,6,7,8-tetrahydrofolyl-(gamma-L-Glu)(n) + L-glutamate + ATP = (6S)-5,6,7,8-tetrahydrofolyl-(gamma-L-Glu)(n+1) + ADP + phosphate + H(+)
- FolA, Dihydrofolate reductase (COG0262; EC 1.5.1.3): AP3564_RS13185 (WP_094245658.1, 163 aa)
  (6S)-5,6,7,8-tetrahydrofolate + NADP(+) = 7,8-dihydrofolate + NADPH + H(+)
Not found in this genome: FolE2 (COG1469), PhoA (COG1785)

Pathway or system: Folate biosynthesis.
